Nucleotide Salvage Pathway in Adhaeribacter aquaticus DSM 16391
Subsystem of EMBL GEMs Adhaeribacter aquaticus DSM 16391, a genome-scale metabolic model of Adhaeribacter aquaticus DSM 16391. It holds 101 reactions and 58 genes.
The model file names no subsystems; reactions are grouped by the subsystem or pathway that their identifiers have in BiGG, VMH, KEGG or MetaCyc, so a group may be only a fragment of its pathway.

1. Adenylate kinase (ADK1), EC 2.7.4.3
   AMP + ATP <=> 2 ADP  (cytosol)
   Genes: WP_026462929.1

2. Adentylate kinase (GTP) (ADK3), EC 2.7.4.4
   AMP + GTP <=> ADP + GDP  (cytosol)
   Genes: WP_026461746.1 or WP_026462929.1

3. AMP nucleosidase (AMPN), EC 3.2.2.4
   AMP + H2O => Adenine + Alpha-D-Ribose 5-phosphate  (cytosol)
   Genes: WP_026464886.1

4. Adenine deaminase (ADD), EC 3.5.4.2
   Adenine + H+ + H2O => Hypoxanthine + Ammonium  (cytosol)
   Genes: WP_026463696.1 or WP_034256939.1

5. Hypoxanthine dehydrogenase (HXAND), EC 1.17.1.4
   H2O + Hypoxanthine + NAD+ => H+ + NADH + Xanthine  (cytosol)
   Genes: WP_026463310.1 or WP_051359898.1 or (WP_026462884.1 and WP_026462885.1)

6. Purine-nucleoside phosphorylase (Xanthosine) (PUNP7), EC 2.4.2.1
   Phosphate + Xanthosine <=> Alpha-D-Ribose 1-phosphate + Xanthine  (cytosol)
   Genes: WP_026463222.1

7. Purine-nucleoside phosphorylase (Adenosine) (PUNP1), EC 2.4.2.1
   Adenosine + Phosphate <=> Adenine + Alpha-D-Ribose 1-phosphate  (cytosol)
   Genes: WP_026463222.1

8. Adenine phosphoribosyltransferase (ADPT), EC 2.4.2.8
   Adenine + 5-Phospho-alpha-D-ribose 1-diphosphate => AMP + Diphosphate  (cytosol)
   Genes: WP_026462930.1

9. Purine-nucleoside phosphorylase (Deoxyadenosine) (PUNP2), EC 2.4.2.1
   Deoxyadenosine + Phosphate <=> 2-Deoxy-D-ribose 1-phosphate + Adenine  (cytosol)
   Genes: WP_026463222.1

10. Deoxyuridine phosphorylase (DURIPP), EC 2.4.2.4
   Deoxyuridine + Phosphate <=> 2-Deoxy-D-ribose 1-phosphate + Uracil  (cytosol)
   Genes: WP_026463222.1

11. Purine-nucleoside phosphorylase (Deoxyguanosine) (PUNP4), EC 2.4.2.4
   Deoxyguanosine + Phosphate <=> 2-Deoxy-D-ribose 1-phosphate + Guanine  (cytosol)
   Genes: WP_026463222.1

12. Purine-nucleoside phosphorylase (Deoxyinosine) (PUNP6), EC 2.4.2.4
   Deoxyinosine + Phosphate <=> 2-Deoxy-D-ribose 1-phosphate + Hypoxanthine  (cytosol)
   Genes: WP_026463222.1

13. Hypoxanthine phosphoribosyltransferase (Hypoxanthine) (HXPRT), EC 2.4.2.8
   Hypoxanthine + 5-Phospho-alpha-D-ribose 1-diphosphate => IMP + Diphosphate  (cytosol)
   Genes: WP_026462930.1

14. 5'-nucleotidase (IMP) (NTD11), EC 3.1.3.5
   H2O + IMP => Inosine + Phosphate  (cytosol)
   Genes: WP_051359895.1

15. Inosine hydrolase (INSH), EC 3.2.2.8
   H2O + Inosine => Hypoxanthine + D-Ribose  (cytosol)
   Genes: WP_026462883.1

16. Purine-nucleoside phosphorylase (Inosine) (PUNP5), EC 2.4.2.15
   Inosine + Phosphate <=> Hypoxanthine + Alpha-D-Ribose 1-phosphate  (cytosol)
   Genes: WP_026463222.1

17. Purine-nucleoside phosphorylase (Guanosine) (PUNP3), EC 2.4.2.15
   Guanosine + Phosphate <=> Guanine + Alpha-D-Ribose 1-phosphate  (cytosol)
   Genes: WP_026463222.1

18. Guanine deaminase (GUAD), EC 3.5.4.3
   Guanine + H+ + H2O => Ammonium + Xanthine  (cytosol)
   Genes: WP_026462893.1

19. Xanthine dehydrogenase (XAND), EC 1.17.1.4
   H2O + NAD+ + Xanthine => H+ + NADH + Urate  (cytosol)
   Genes: WP_026463310.1 or WP_051359898.1 or (WP_026462884.1 and WP_026462885.1)

20. Xanthine phosphoribosyltransferase (XPPT), EC 2.4.2.8
   5-Phospho-alpha-D-ribose 1-diphosphate + Xanthine => Diphosphate + Xanthosine 5'-phosphate  (cytosol)
   Genes: WP_026462930.1

21. 5'-nucleotidase (XMP) (NTD10), EC 3.1.3.5
   H2O + Xanthosine 5'-phosphate => Phosphate + Xanthosine  (cytosol)
   Genes: WP_026463272.1 or WP_051359895.1

22. Xanthosine hydrolase (XTSNH), EC 3.2.2.1
   H2O + Xanthosine => D-Ribose + Xanthine  (cytosol)
   Genes: WP_026462883.1

23. Guanine phosphoribosyltransferase (GUAPRT), EC 2.4.2.8
   Guanine + 5-Phospho-alpha-D-ribose 1-diphosphate => GMP + Diphosphate  (cytosol)
   Genes: WP_026462930.1

24. Guanylate kinase (GMP:ATP) (GK1), EC 2.7.4.8
   ATP + GMP <=> ADP + GDP  (cytosol)
   Genes: WP_026461746.1 or WP_034256499.1

25. 5'-nucleotidase (GMP) (NTD9), EC 3.1.3.5
   GMP + H2O => Guanosine + Phosphate  (cytosol)
   Genes: WP_026463272.1 or WP_051359895.1

26. Pyrimidine-nucleoside phosphorylase (uracil) (PYNP2r), EC 2.4.2.3
   Phosphate + Uridine <=> Alpha-D-Ribose 1-phosphate + Uracil  (cytosol)
   Genes: WP_026462712.1

27. Pyrimidine oxygenase (PYROX)
   H+ + NADH + O2 + Uracil => NAD+ + Ureidoacrylate peracid  (cytosol)

28. Peroxyureidoacrylate hydrolase (URACPAH), EC 3.5.1.110
   H2O + Ureidoacrylate peracid => Carbamate + H+ + Peroxyaminoacrylate  (cytosol)
   Genes: WP_084523701.1

29. Carbamate deaminase (CBMD), EC 4.2.1.104
   Carbamate + 2 H+ => CO2 + Ammonium  (cytosol)
   Genes: none (spontaneous)

30. Peroxyaminoacrylate reductase (POAACR)
   NADH + Peroxyaminoacrylate => 3-Aminoacrylate + H2O + NAD+  (cytosol)
   Genes: WP_026462292.1

31. 3-aminoacrylate hydrolase (3AMACHYD), EC 3.5.1.-
   3-Aminoacrylate + H+ + H2O => Malonate semialdehyde + Ammonium  (cytosol)
   Genes: WP_026464892.1

32. Malonic semialdehyde reductase (MSAR), EC 1.1.1.298
   H+ + Malonate semialdehyde + NADPH => 3-Hydroxypropanoate + NADP+  (cytosol)
   Genes: WP_026462849.1

33. Uracil phosphoribosyltransferase (UPPRT), EC 2.4.2.9
   5-Phospho-alpha-D-ribose 1-diphosphate + Uracil => Diphosphate + UMP  (cytosol)
   Genes: WP_026461622.1 or WP_026461896.1 or WP_026461927.1

34. 5'-nucleotidase (UMP) (NTD2), EC 3.1.3.5
   H2O + UMP => Phosphate + Uridine  (cytosol)
   Genes: WP_026463272.1 or WP_026463301.1 or WP_051359895.1

35. Uridine kinase  ATPUridine (URIK1), EC 2.7.1.48
   ATP + Uridine => ADP + H+ + UMP  (cytosol)
   Genes: WP_026461624.1

36. UMP kinase (UMPK), EC 2.7.4.4
   ATP + UMP <=> ADP + UDP  (cytosol)
   Genes: WP_026461729.1 or WP_034256855.1

37. Uridine kinase (GTP:Uridine) (URIK2), EC 2.7.1.48
   GTP + Uridine => GDP + H+ + UMP  (cytosol)
   Genes: WP_026461624.1

38. Ap4A synthetase (AP4AS), EC 2.7.7
   2 ATP + H+ => P1,P4-Bis(5'-adenosyl) tetraphosphate + Diphosphate  (cytosol)
   Genes: WP_026462854.1

39. Ap4A hydrolase (AP4AH), EC 3.6.1.41
   P1,P4-Bis(5'-adenosyl) tetraphosphate + H2O => 2 ADP + 2 H+  (cytosol)
   Genes: WP_026462574.1

40. ATP amine hydrolysis (spontaneous) (ATPHs), EC 3.5.4.18
   ATP + H+ + H2O => ITP + Ammonium  (cytosol)
   Genes: none (spontaneous)

41. Adentylate kinase (ITP) (ADK4)
   AMP + ITP <=> ADP + IDP  (cytosol)
   Genes: WP_026462929.1

42. Nucleoside-triphosphatase (ITP) (NTP10), EC 3.6.1.5
   H2O + ITP => H+ + IDP + Phosphate  (cytosol)
   Genes: WP_026463982.1 or WP_026464373.1

43. Nucleoside triphosphate pyrophosphorylase (itp) (NTPP9), EC 3.6.1.8
   H2O + ITP => H+ + IMP + Diphosphate  (cytosol)
   Genes: WP_026461623.1 or WP_026461816.1

44. Cytosine deaminase (CSND), EC 3.5.4.1
   Cytosine + H+ + H2O => Ammonium + Uracil  (cytosol)
   Genes: WP_026463422.1

45. Cytidylate kinase (CMP) (CYTK1), EC 2.7.4.25
   ATP + CMP <=> ADP + CDP  (cytosol)
   Genes: WP_034256855.1

46. Nucleoside-diphosphate kinase (ATP:CDP) (NDPK3), EC 2.7.4.6
   ATP + CDP <=> ADP + CTP  (cytosol)
   Genes: WP_026461763.1

47. Nucleoside-triphosphatase (CTP) (NTP5), EC 3.6.1.5
   CTP + H2O => CDP + H+ + Phosphate  (cytosol)
   Genes: WP_026463982.1

48. Ribonucleoside-diphosphate reductase (CDP) (RNDR3), EC 1.17.4.1
   CDP + Reduced thioredoxin => DCDP + H2O + Oxidized thioredoxin  (cytosol)
   Genes: WP_026461941.1

49. Cytidylate kinase (dCMP) (CYTK2), EC 2.7.4.25
   ATP + DCMP <=> ADP + DCDP  (cytosol)
   Genes: WP_034256855.1

50. Nucleoside-diphosphate kinase (ATP:dCDP) (NDPK7), EC 2.7.4.6
   ATP + DCDP <=> ADP + DCTP  (cytosol)
   Genes: WP_026461763.1

51. DCTP deaminase (DCTPD), EC 3.5.4.13
   DCTP + H+ + H2O => DUTP + Ammonium  (cytosol)
   Genes: WP_026464849.1

52. DUTP diphosphatase (DUTPDP), EC 3.6.1.23
   DUTP + H2O => DUMP + H+ + Diphosphate  (cytosol)
   Genes: WP_026461816.1 or WP_026463076.1

53. 5'-nucleotidase (dUMP) (NTD1), EC 3.1.3.89
   DUMP + H2O => Deoxyuridine + Phosphate  (cytosol)
   Genes: WP_026463272.1 or WP_026463301.1

54. Deoxyuridine kinase (ATP:Deoxyuridine) (DURIK1), EC 2.7.1.21
   ATP + Deoxyuridine => ADP + DUMP + H+  (cytosol)
   Genes: WP_026461768.1

55. Thymidylate synthase (TMDS), EC 2.1.1.45
   DUMP + 5,10-Methylenetetrahydrofolate => 7,8-Dihydrofolate + DTMP  (cytosol)
   Genes: WP_026464598.1 or WP_026464770.1

56. DTMP kinase (DTMPK), EC 2.7.4.9
   ATP + DTMP <=> ADP + DTDP  (cytosol)

57. Nucleoside-diphosphate kinase (ATP:dTDP) (NDPK4), EC 2.7.4.6
   ATP + DTDP <=> ADP + DTTP  (cytosol)
   Genes: WP_026461763.1

58. Nucleoside triphosphate pyrophosphorylase (dttp) (NTPP7), EC 3.6.1.19
   DTTP + H2O => DTMP + H+ + Diphosphate  (cytosol)
   Genes: WP_026461816.1

59. 5'-nucleotidase (dTMP) (NTD5), EC 3.1.3.89
   DTMP + H2O => Phosphate + Thymidine  (cytosol)
   Genes: WP_026463272.1 or WP_026463301.1

60. Thymidine kinase (ATP:thymidine) (TMDK1), EC 2.7.1.21
   ATP + Thymidine => ADP + DTMP + H+  (cytosol)
   Genes: WP_026461768.1

61. Uridylate kinase (dUMP) (URIDK2r), EC 2.7.4.9
   ATP + DUMP <=> ADP + DUDP  (cytosol)
   Genes: WP_034256855.1

62. Nucleoside-diphosphate kinase (ATP:dUDP) (NDPK6), EC 2.7.4.6
   ATP + DUDP <=> ADP + DUTP  (cytosol)
   Genes: WP_026461763.1

63. Nucleoside triphosphate pyrophosphorylase (dctp) (NTPP3), EC 3.6.1.65
   DCTP + H2O => DCMP + H+ + Diphosphate  (cytosol)
   Genes: WP_026461816.1 or WP_026462915.1

64. 5'-nucleotidase (dCMP) (NTD3), EC 3.1.3.89
   DCMP + H2O => Deoxycytidine + Phosphate  (cytosol)
   Genes: WP_026463272.1

65. Nucleoside triphosphate pyrophosphorylase (ctp) (NTPP4), EC 3.6.1.8
   CTP + H2O => CMP + H+ + Diphosphate  (cytosol)
   Genes: WP_026461816.1 or WP_026462915.1

66. Ribonucleoside triphosphate reductase  CTP (RNTR3), EC 1.17.4.2
   CTP + Reduced thioredoxin => DCTP + H2O + Oxidized thioredoxin  (cytosol)
   Genes: WP_026464588.1

67. Diguanylate cyclase (DGUNC)
   2 GTP => 2 Diphosphate + Cyclic diguanosine monophosphate  (cytosol)
   Genes: WP_026462023.1 or WP_026462277.1 or WP_026463852.1 or WP_026463855.1 or WP_026464055.1 or WP_026464879.1 or WP_051360032.1

68. GTP amine hydrolysis (spontaneous) (GTPHs)
   GTP + H+ + H2O => Ammonium + XTP  (cytosol)
   Genes: none (spontaneous)

69. Nucleoside triphosphate pyrophosphorylase (xtp) (NTPP11), EC 3.6.1.66
   H2O + XTP => H+ + Diphosphate + Xanthosine 5'-phosphate  (cytosol)
   Genes: WP_026461623.1

70. Linear diguanylate phosphodiesterase (LDGUNPD)
   H2O + 5-Phosphoguanylyl(3->5)guanosine => 2 GMP + H+  (cytosol)

71. Nucleoside-diphosphate kinase (ATP:GDP) (NDPK1), EC 2.7.4.6
   ATP + GDP <=> ADP + GTP  (cytosol)
   Genes: WP_026461763.1

72. Nucleoside-diphosphate kinase (ATP:UDP) (NDPK2), EC 2.7.4.6
   ATP + UDP <=> ADP + UTP  (cytosol)
   Genes: WP_026461763.1

73. Nucleoside triphosphate pyrophosphorylase (utp) (NTPP8), EC 3.6.1.8
   H2O + UTP => H+ + Diphosphate + UMP  (cytosol)
   Genes: WP_026461816.1

74. Ribonucleoside triphosphate reductase  UTP (RNTR4), EC 1.17.4.2
   Reduced thioredoxin + UTP => DUTP + H2O + Oxidized thioredoxin  (cytosol)
   Genes: WP_026464588.1

75. Nicotinate-nucleotide adenylyltransferase (NNATr), EC 2.7.7.18
   ATP + H+ + Nicotinate D-ribonucleotide <=> Deamino-NAD+ + Diphosphate  (cytosol)
   Genes: WP_026461745.1

76. 5'-nucleotidase (CMP) (NTD4), EC 3.1.3.91
   CMP + H2O => Cytidine + Phosphate  (cytosol)
   Genes: WP_026463272.1 or WP_026464150.1 or WP_051359895.1

77. ATP:cytidine 5'-phosphotransferase (CYTDK1), EC 2.7.1.48
   ATP + Cytidine => ADP + CMP + H+  (cytosol)
   Genes: WP_026461624.1

78. Cytidine kinase (GTP) (CYTDK2), EC 2.7.1.48
   Cytidine + GTP => CMP + GDP + H+  (cytosol)
   Genes: WP_026461624.1

79. 5'-nucleotidase (AMP) (NTD7), EC 3.1.3.5
   AMP + H2O => Adenosine + Phosphate  (cytosol)
   Genes: WP_026463272.1 or WP_026464150.1 or WP_051359895.1

80. Adenosine kinase (ADNK1), EC 2.7.1.74
   Adenosine + ATP => ADP + AMP + H+  (cytosol)
   Genes: WP_026461744.1 or WP_026461755.1 or WP_026462929.1

81. Nucleoside-triphosphatase (GTP) (NTP3), EC 3.6.5.6
   GTP + H2O => GDP + H+ + Phosphate  (cytosol)
   Genes: WP_026463982.1

82. Nucleoside triphosphate pyrophosphorylase (gtp) (NTPP2), EC 3.6.1.8
   GTP + H2O => GMP + H+ + Diphosphate  (cytosol)
   Genes: WP_026461816.1

83. Nucleoside triphosphate pyrophosphorylase (atp) (NTPP6), EC 3.6.1.8
   ATP + H2O => AMP + H+ + Diphosphate  (cytosol)
   Genes: WP_026461816.1

84. Ribonucleoside-diphosphate reductase (ADP) (RNDR1), EC 1.17.4.1
   ADP + Reduced thioredoxin => DADP + H2O + Oxidized thioredoxin  (cytosol)
   Genes: WP_026461941.1

85. Deoxyadenylate kinase (DADK), EC 2.7.4.3
   ATP + DAMP <=> ADP + DADP  (cytosol)
   Genes: WP_026462929.1 or WP_026464080.1

86. Nucleoside-diphosphate kinase (ATP:dADP) (NDPK8), EC 2.7.4.6
   ATP + DADP <=> ADP + DATP  (cytosol)
   Genes: WP_026461763.1

87. DATP amine hydrolysis (spontaneous) (DATPHs)
   DATP + H+ + H2O => DITP + Ammonium  (cytosol)
   Genes: none (spontaneous)

88. Nucleoside triphosphate pyrophosphorylase (ditp) (NTPP10), EC 3.6.1.66
   DITP + H2O => DIMP + H+ + Diphosphate  (cytosol)
   Genes: WP_026461623.1 or WP_026461816.1

89. 5'-nucleotidase (dIMP) (NTD12)
   DIMP + H2O => Deoxyinosine + Phosphate  (cytosol)

90. Nucleoside triphosphate pyrophosphorylase (datp) (NTPP5), EC 3.6.1.19
   DATP + H2O => DAMP + H+ + Diphosphate  (cytosol)
   Genes: WP_026461816.1

91. 5'-nucleotidase (dAMP) (NTD6), EC 3.1.3.89
   DAMP + H2O => Deoxyadenosine + Phosphate  (cytosol)
   Genes: WP_026463272.1

92. Ribonucleoside-diphosphate reductase (GDP) (RNDR2), EC 1.17.4.1
   GDP + Reduced thioredoxin => DGDP + H2O + Oxidized thioredoxin  (cytosol)
   Genes: WP_026461941.1

93. Deoxyguanylate kinase (dGMP:ATP) (DGK1), EC 2.7.4.8
   ATP + DGMP <=> ADP + DGDP  (cytosol)
   Genes: WP_034256499.1

94. Nucleoside-diphosphate kinase (ATP:dGDP) (NDPK5), EC 2.7.4.6
   ATP + DGDP <=> ADP + DGTP  (cytosol)
   Genes: WP_026461763.1

95. Nucleoside triphosphate pyrophosphorylase (dgtp) (NTPP1), EC 3.6.1.19
   DGTP + H2O => DGMP + H+ + Diphosphate  (cytosol)
   Genes: WP_026461816.1

96. 5'-nucleotidase (dGMP) (NTD8), EC 3.1.3.89
   DGMP + H2O => Deoxyguanosine + Phosphate  (cytosol)
   Genes: WP_026463272.1

97. Nucleoside triphosphate tripolyhydrolase (NTPTP1), EC 3.1.5.1
   DGTP + H2O => Deoxyguanosine + Inorganic triphosphate  (cytosol)
   Genes: WP_026461219.1 or WP_026462035.1

98. Ribonucleoside-diphosphate reductase (UDP) (RNDR4), EC 1.17.4.1
   Reduced thioredoxin + UDP => DUDP + H2O + Oxidized thioredoxin  (cytosol)
   Genes: WP_026461941.1

99. Ribonucleoside triphosphate reductase  ATP (RNTR1), EC 1.17.4.2
   ATP + Reduced thioredoxin => DATP + H2O + Oxidized thioredoxin  (cytosol)
   Genes: WP_026464588.1

100. Ribonucleoside triphosphate reductase  GTP (RNTR2), EC 1.17.4.2
   GTP + Reduced thioredoxin => DGTP + H2O + Oxidized thioredoxin  (cytosol)
   Genes: WP_026464588.1

101. Ribonucleoside-triphosphate reductase (GTP) (flavodoxin) (RNTR2c)
   GTP + Flavodoxin (reduced) - obsolete => DGTP + H2O + Flavodoxin (oxidized) - obsolete  (cytosol)

Genes: WP_026464892.1, WP_026463696.1, WP_034256939.1, WP_026462929.1, WP_026461746.1, WP_026461744.1, WP_026461755.1, WP_026462930.1, WP_026464886.1, WP_026462574.1, WP_026462854.1, WP_026463422.1, WP_026461624.1, WP_034256855.1, WP_026464080.1, WP_026464849.1, WP_034256499.1, WP_026462023.1, WP_026462277.1, WP_026463852.1, WP_026463855.1, WP_026464055.1, WP_026464879.1, WP_051360032.1, WP_026461768.1, WP_026463222.1, WP_026461816.1, WP_026463076.1, WP_026462893.1, WP_026463310.1, WP_051359898.1, WP_026462884.1, WP_026462885.1, WP_026462883.1, WP_026462849.1, WP_026461763.1, WP_026461745.1, WP_026463272.1, WP_026463301.1, WP_051359895.1, WP_026464150.1, WP_026463982.1, WP_026464373.1, WP_026461623.1, WP_026462915.1, WP_026461219.1, WP_026462035.1, WP_026462292.1, WP_026462712.1, WP_026461941.1, WP_026464588.1, WP_026464598.1, WP_026464770.1, WP_026461729.1, WP_026461622.1, WP_026461896.1, WP_026461927.1, WP_084523701.1